Phosphatidylinositol phosphate biosynthesis in Streptomyces solincola

Class: Phospholipid metabolism. Proteins placed by automatic annotation (unreviewed entries).

Member. Genes: C6N75_21850 (A0A2S9PRT6)
  a CDP-1,2-diacyl-sn-glycerol + 1D-myo-inositol 3-phosphate = a 1,2-diacyl-sn-glycero-3-phospho-(1D-myo-inositol-3-phosphate) + CMP + H(+) [RHEA:60504]
  1,2-di-(9Z-octadecenoyl)-sn-glycero-3-cytidine-5'-diphosphate + 1D-myo-inositol 3-phosphate = 1,2-di-(9Z-octadecenoyl)-sn-glycero-3-phospho-(1D-myo-inositol-3-phosphate) + CMP + H(+) [RHEA:61216]
